L-alanine degradation via transaminase pathway in Gonium pectorale

Class: Amino-acid degradation. Proteins placed by automatic annotation (unreviewed entries).

Sub-pathway: pyruvate from L-alanine
Step 1 of 1: glycine transaminase (EC 2.6.1.4); alanine--glyoxylate transaminase (EC 2.6.1.44). Genes: GPECTOR_60g712 (A0A150G5X5)
  glycine + 2-oxoglutarate = glyoxylate + L-glutamate [RHEA:14089]
  glyoxylate + L-alanine = glycine + pyruvate [RHEA:24248]

Not placed at a step:
Other members. Genes: GPECTOR_41g683 (A0A150GA68)
